Organism: Nyctibius grandis. Proteins placed by automatic annotation (unreviewed entries).

Sub-pathway: dUMP from dCTP (dUTP route)
Step 2 of 2: dUTP diphosphatase (EC 3.6.1.23). Genes: Dut (NYCGRA_R00509, A0A7L2H125)
  dUTP + H2O = dUMP + diphosphate + H(+) [RHEA:10248]

Pathway: dUMP biosynthesis (pyrimidine metabolism) in Nyctibius grandis.
